Pathway: Cysteine and methionine metabolism - Micromonospora ureilytica DB10_83
KEGG pathway mue00270
Organism: Micromonospora ureilytica DB10_83 (Prokaryotes > Bacteria > Actinomycetota > Micromonosporales)
Projected from a reference pathway through KEGG orthologs, so not all of it need apply to this organism.
Only part of this genome's gene assignments is listed here.
Class: Metabolism > Amino acid metabolism

Cysteine and methionine are sulfur-containing amino acids. Cysteine is synthesized from serine through different pathways in different organism groups. In bacteria and plants, cysteine is converted from serine (via acetylserine) by transfer of hydrogen sulfide. In animals, methionine-derived homocysteine is used as sulfur source and its condensation product with serine (cystathionine) is converted to cysteine. Cysteine is metabolized to pyruvate in multiple routes. Methionine is an essential amino acid, which animals cannot synthesize. In bacteria and plants, methionine is synthesized from aspartate. S-Adenosylmethionine (SAM), synthesized from methionine and ATP, is a methyl group donor in many important transfer reactions including DNA methylation for regulation of gene expression. SAM may also be used to regenerate methionine in the methionine salvage pathway.

Reactions:
  L-Methionine => S-Adenosyl-L-methionine. Orthophosphate + Diphosphate + S-Adenosyl-L-methionine <=> ATP + L-Methionine + H2O (R00177, EC 2.5.1.6). Catalysed by S-adenosylmethionine synthetase: metK (ACSTAZ_11455), metK (ACSTAZ_22730).
  (S)-2-Aminobutanoate => gamma-L-Glutamyl-L-2-aminobutyrate. ATP + L-Glutamate + (S)-2-Aminobutanoate <=> ADP + Orthophosphate + gamma-L-Glutamyl-L-2-aminobutyrate (R10993, EC 6.3.2.2). Catalysed by glutamate---cysteine ligase: egtA (ACSTAZ_16540).
